Lysine metabolism in Erwinia teleogrylli SCU B244
Subsystem of EMBL GEMs Erwinia teleogrylli SCU B244, a genome-scale metabolic model of Erwinia teleogrylli SCU B244. It holds 6 reactions and 5 genes.
The model file names no subsystems; reactions are grouped by the subsystem or pathway that their identifiers have in BiGG, VMH, KEGG or MetaCyc, so a group may be only a fragment of its pathway.

reaction | equation | compartment | EC | gene rule | PMID
Lysine oxygenase | L-Lysine + O2 → CO2 + H+ + H2O + 5-Aminopentanamide | cytosol | 1.13.12.2 | - | -
APENTAMAH | H2O + 5-Aminopentanamide → 5-Aminopentanoate + Ammonia | cytosol | 3.5.1.30 | WP_058912020.1 | -
5-aminopentanoate:2-oxoglutarate aminotransferase | 2-Oxoglutarate + 5-Aminopentanoate ⇌ L-Glutamate + 5-Oxopentanoate | cytosol | 2.6.1.48 | WP_058911355.1 | -
Glutarate-semialdehyde:NAD+ oxidoreductase | H2O + NAD+ + 5-Oxopentanoate → 2 H+ + NADH + Glutarate | cytosol | 1.2.1.20 | WP_058910471.1 or WP_082683183.1 | -
Glutaryl-CoA synthetase | ATP + CoA + Glutarate → ADP + Phosphate + Glutaryl-CoA | cytosol | 6.2.1.6 | WP_058913590.1 | -
Glutaryl-CoA dehydrogenase (citosol) | FAD + H+ + Glutaryl-CoA → Crotonoyl-CoA + CO2 + FADH2 | cytosol | 1.3.99.7 | - | -

Genes: WP_058912020.1, WP_058911355.1, WP_058913590.1, WP_058910471.1, WP_082683183.1